Organism: Echinicola vietnamensis DSM 17526. Proteins placed by automatic annotation (unreviewed entries).

Sub-pathway: glycine from L-serine
Step 1 of 1: glycine hydroxymethyltransferase (EC 2.1.2.1). Genes: glyA (Echvi_1188, L0FU83)
  (6R)-5,10-methylene-5,6,7,8-tetrahydrofolate + glycine + H2O = (6S)-5,6,7,8-tetrahydrofolate + L-serine [RHEA:15481]

Pathway: glycine biosynthesis (amino-acid biosynthesis) in Echinicola vietnamensis DSM 17526.
